Photosystem I in Chlorobium limicola

Genome GCF_000020465.1 (Chlorobiota); 1 of 17 orthologous groups present.

- PsaB, Photosystem I reaction center subunit A2, PsaB (COG5702): CLIM_RS00965 (WP_012465162.1, 731 aa)
Not found in this genome: PsaA (COG5701), PsaC (COG5703), PsaD (COG5704), PsaE (COG5705), PsaF (COG5706), PsaI (COG5707), PsaJ (COG5708), PsaK (COG5709), PsaL (COG5710), PsaM (COG5711), Ycf4 (COG5712), Ycf3 (COG5713), Ycf37 (COG5714), Ycf33 (COG5715), LHCA5 (COG5743), PsaX (COG5745)
